A KEGG organism pathway
Organism: Pectobacterium actinidiae (Prokaryotes > Bacteria > Enterobacteria > Pectobacterium)
Derived from the reference map by orthology, which does not show that the pathway is active here.

## Reactions
- L-Selenocysteine => L-Alanine + Hydrogen selenide. L-Selenocysteine + Reduced acceptor <=> Hydrogen selenide + L-Alanine + Acceptor (R03599, EC 4.4.1.16). Catalysed by cysteine desulfurase / selenocysteine lyase: M9782_04540, sufS (M9782_14795).
- Selenate => Adenylyl selenate. ATP + Selenate <=> Diphosphate + Adenylyl selenate (R04929, EC 2.7.7.4). Catalysed by sulfate adenylyltransferase subunit 1: cysN (M9782_19200); sulfate adenylyltransferase subunit 2: cysD (M9782_19205).
- Se-Methyl-L-selenocysteine => Methaneselenol. Se-Methyl-L-selenocysteine + H2O <=> Pyruvate + Ammonia + Methaneselenol (R09366, EC 4.4.1.1). Catalysed by cystathionine gamma-lyase: M9782_16220.
- L-Selenocysteine => L-Selenocystathionine. O-Phosphorylhomoserine + L-Selenocysteine <=> L-Selenocystathionine + Orthophosphate (R04944, EC 2.5.1.48). Catalysed by cystathionine gamma-synthase: metB (M9782_00980).
- L-Selenocystathionine => Selenohomocysteine. L-Selenocystathionine + H2O <=> Selenohomocysteine + Ammonia + Pyruvate (R04941, EC 4.4.1.13). Catalysed by cysteine-S-conjugate beta-lyase: metC (M9782_04075).
- Selenohomocysteine => L-Selenomethionine. Selenohomocysteine + 5-Methyltetrahydropteroyltri-L-glutamate <=> L-Selenomethionine + Tetrahydropteroyltri-L-glutamate (R09365, EC 2.1.1.13, 2.1.1.14). Catalysed by 5-methyltetrahydrofolate--homocysteine methyltransferase: metH (M9782_21195); 5-methyltetrahydropteroyltriglutamate--homocysteine methyltransferase: metE (M9782_03105), M9782_09885.
- L-Selenomethionine => Methaneselenol. L-Selenomethionine + H2O <=> Methaneselenol + Ammonia + 2-Oxobutanoate (R04770, EC 4.4.1.1). Catalysed by cystathionine gamma-lyase: M9782_16220.
- L-Selenomethionine => Selenomethionyl-tRNA(Met). ATP + L-Selenomethionine + tRNA(Met) <=> AMP + Diphosphate + Selenomethionyl-tRNA(Met) (R04773, EC 6.1.1.10). Catalysed by methionyl-tRNA synthetase: metG (M9782_09035).
- L-Selenocysteine => L-Selenocystathionine. O-Succinyl-L-homoserine + L-Selenocysteine <=> L-Selenocystathionine + Succinate (R04946, EC 2.5.1.48). Catalysed by cystathionine gamma-synthase: metB.
- Selenite => Hydrogen selenide. Hydrogen selenide + 3 NADP+ + 3 H2O <=> Selenite + 3 NADPH + 5 H+ (R03596, EC 1.8.1.9). Catalysed by thioredoxin reductase (NADPH): trxB (M9782_11120).
- Methylselenic acid => Methaneselenol. 2 NADPH + 2 H+ + Methylselenic acid <=> 2 NADP+ + 2 H2O + Methaneselenol (R09372, EC 1.8.1.9). Catalysed by thioredoxin reductase (NADPH): trxB.

The pathway described above: Selenocompound metabolism - Pectobacterium actinidiae
KEGG pathway pacb00450
Class: Metabolism > Metabolism of other amino acids
